Path2Models BMID000000142767: Valine, leucine and isoleucine biosynthesis
Organism: Burkholderia phenoliruptrix BR3459a
24 reactions and 28 genes.
The model assigns no subsystems; reactions are grouped by the KEGG pathway of their KEGG reaction, so a group may be only a fragment of its pathway. Arrows are two-way because the pipeline did not curate directions.

1. R03898, EC 4.2.1.35
   H2O + citraconate(2-) ⇌ D-erythro-3-methylmalate(2-)  (intracellular)
   Genes: BUPH_01464 or BUPH_01465 or BUPH_05501 or BUPH_05502

2. (2R,3S)-3-methylmalate:NAD+ oxidoreductase, EC 1.1.1.85, 1.1.1.n5
   NADH(2-) + CO(2) + 2-oxobutanoate ⇌ D-erythro-3-methylmalate(2-) + NAD(+)  (intracellular)
   Genes: BUPH_01466

3. 3-Isopropylmalate:NAD+ oxidoreductase, EC 1.1.1.85
   H(+) + NADH(2-) + (2S)-2-isopropyl-3-oxosuccinate(2-) ⇌ NAD(+) + (2R,3S)-3-isopropylmalate(2-)  (intracellular)
   Genes: BUPH_01466

4. 3-Isopropylmalate hydro-lyase, EC 4.2.1.33
   (2R,3S)-3-isopropylmalate(2-) ⇌ 2-isopropylmaleate(2-) + H2O  (intracellular)
   Genes: BUPH_01464 or BUPH_01465 or BUPH_05501 or BUPH_05502

5. 2-Isopropylmalate hydro-lyase, EC 4.2.1.33
   (2S)-2-isopropylmalate(2-) ⇌ 2-isopropylmaleate(2-) + H2O  (intracellular)
   Genes: BUPH_01464 or BUPH_01465 or BUPH_05501 or BUPH_05502

6. L-leucine:NAD+ oxidoreductase (deaminating), EC 1.4.1.9
   H(+) + NADH(2-) + NH4(+) + 4-methyl-2-oxopentanoate ⇌ L-leucine zwitterion + H2O + NAD(+)  (intracellular)
   Genes: BUPH_03456

7. L-Leucine:2-oxoglutarate aminotransferase, EC 2.6.1.42, 2.6.1.6, 2.6.1.67
   4-methyl-2-oxopentanoate + L-glutamate ⇌ L-leucine zwitterion + 2-oxoglutarate  (intracellular)
   Genes: BUPH_03456

8. L-Valine:2-oxoglutarate aminotransferase, EC 2.6.1.42, 2.6.1.6
   3-methyl-2-oxobutanoate + L-glutamate ⇌ L-valine zwitterion + 2-oxoglutarate  (intracellular)
   Genes: BUPH_03456 or BUPH_02303

9. L-Isoleucine:2-oxoglutarate aminotransferase, EC 2.6.1.42, 2.6.1.67
   2-oxoglutarate + L-isoleucine zwitterion ⇌ (S)-3-methyl-2-oxovalerate + L-glutamate  (intracellular)
   Genes: BUPH_03456

10. (R)-2,3-Dihydroxy-3-methylpentanoate hydro-lyase, EC 4.2.1.9
   H2O + (S)-3-methyl-2-oxovalerate ⇌ (2R,3R)-2,3-dihydroxy-3-methylpentanoate  (intracellular)
   Genes: BUPH_01215 or BUPH_03905 or BUPH_05437 or BUPH_05656 or BUPH_06168

11. (R)-2,3-Dihydroxy-3-methylpentanoate:NADP+ oxidoreductase (isomerizing), EC 1.1.1.86
   H(+) + (R)-3-hydroxy-3-methyl-2-oxopentanoate + NADPH ⇌ (2R,3R)-2,3-dihydroxy-3-methylpentanoate + NADP(+)  (intracellular)
   Genes: BUPH_05172

12. (R)-2,3-Dihydroxy-3-methylbutanoate:NADP+ oxidoreductase (isomerizing), EC 1.1.1.86
   H(+) + 3-hydroxy-3-methyl-2-oxobutanoate + NADPH ⇌ NADP(+) + 2,3-dihydroxy-3-methylbutanoate  (intracellular)
   Genes: BUPH_05172

13. 2,3-Dihydroxy-3-methylbutanoate hydro-lyase, EC 4.2.1.9
   2,3-dihydroxy-3-methylbutanoate ⇌ H2O + 3-methyl-2-oxobutanoate  (intracellular)
   Genes: BUPH_01215 or BUPH_03905 or BUPH_05437 or BUPH_05656 or BUPH_06168

14. acetyl-CoA:3-methyl-2-oxobutanoate C-acetyltransferase (thioester-hydrolysing, carboxymethyl-forming), EC 2.3.3.13, 4.1.3.12
   H2O + acetyl-CoA(4-) + 3-methyl-2-oxobutanoate ⇌ H(+) + CoA + (2S)-2-isopropylmalate(2-)  (intracellular)
   Genes: BUPH_02955 or BUPH_05169

15. L-Valine:pyruvate aminotransferase, EC 2.6.1.66
   3-methyl-2-oxobutanoate + L-alanine zwitterion ⇌ L-valine zwitterion + pyruvate  (intracellular)
   Genes: BUPH_02303 or BUPH_03456

16. pyruvate:2-oxobutanoate acetaldehydetransferase (decarboxylating), EC 2.2.1.6, 4.1.3.18
   H(+) + 2-oxobutanoate + pyruvate ⇌ (S)-2-hydroxy-2-ethyl-3-oxobutanoate + CO(2)  (intracellular)
   Genes: BUPH_03829 or BUPH_04922 or BUPH_05173 or BUPH_05174 or BUPH_05229 or BUPH_05899 or BUPH_08256 or BUPH_08504

17. (S)-2-Aceto-2-hydroxybutanoate:NADP+ oxidoreductase (isomerizing), EC 1.1.1.86, 5.4.99.3
   (S)-2-hydroxy-2-ethyl-3-oxobutanoate ⇌ (R)-3-hydroxy-3-methyl-2-oxopentanoate  (intracellular)
   Genes: BUPH_05172

18. pyruvate:pyruvate acetaldehydetransferase (decarboxylating), EC 2.2.1.6, 4.1.3.18
   H(+) + 2 pyruvate ⇌ CO(2) + 2-acetyllactate  (intracellular)
   Genes: BUPH_03829 or BUPH_04922 or BUPH_05173 or BUPH_05174 or BUPH_05229 or BUPH_05899 or BUPH_08256 or BUPH_08504

19. 2-Acetolactate methylmutase, EC 1.1.1.86, 5.4.99.3
   3-hydroxy-3-methyl-2-oxobutanoate ⇌ 2-acetyllactate  (intracellular)
   Genes: BUPH_05172

20. R01652, EC 1.1.1.85
   H(+) + (2S)-2-isopropyl-3-oxosuccinate(2-) ⇌ CO(2) + 4-methyl-2-oxopentanoate  (intracellular)
   Genes: BUPH_01466

21. L-Valine:NAD+ oxidoreductase(deaminating), EC 1.4.1.23, 1.4.1.9
   H(+) + NADH(2-) + NH4(+) + 3-methyl-2-oxobutanoate ⇌ L-valine zwitterion + H2O + NAD(+)  (intracellular)
   Genes: BUPH_02303 or BUPH_03456

22. L-Isoleucine:NAD+ oxidoreductase(deaminating), EC 1.4.1.9
   H2O + L-isoleucine zwitterion + NAD(+) ⇌ H(+) + NADH(2-) + NH4(+) + (S)-3-methyl-2-oxovalerate  (intracellular)
   Genes: BUPH_03456

23. L-threonine ammonia-lyase (2-oxobutanoate-forming), EC 4.3.1.19
   NH4(+) + 2-oxobutanoate ⇌ L-threonine zwitterion  (intracellular)
   Genes: BUPH_00898 or BUPH_02061 or BUPH_02239 or BUPH_03300 or BUPH_04247

24. (R)-2-Methylmalate hydro-lyase, EC 4.2.1.35
   H2O + citraconate(2-) ⇌ D-citramalate(2-)  (intracellular)
   Genes: BUPH_01464 or BUPH_01465 or BUPH_05501 or BUPH_05502